One subsystem of EMBL GEMs Kitasatospora cheerisanensis KCTC 2395, a genome-scale metabolic model of Kitasatospora cheerisanensis KCTC 2395: 57 reactions and 2 genes.
The model file names no subsystems; reactions are grouped by the subsystem or pathway that their identifiers have in BiGG, VMH, KEGG or MetaCyc, so a group may be only a fragment of its pathway.

1. 23cAMP transport via diffusion (extracellular to periplasm)
   2',3'-Cyclic AMP [extracellular space] ⇌ 2',3'-Cyclic AMP [periplasm]

2. 23cCMP transport via diffusion (extracellular to periplasm)
   2',3'-Cyclic CMP [extracellular space] ⇌ 2',3'-Cyclic CMP [periplasm]

3. 23cGMP transport via diffusion (extracellular to periplasm)
   2',3'-Cyclic GMP [extracellular space] ⇌ 2',3'-Cyclic GMP [periplasm]

4. 23cUMP transport via diffusion (extracellular to periplasm)
   2',3'-Cyclic UMP [extracellular space] ⇌ 2',3'-Cyclic UMP [periplasm]

5. 3 hydroxyphenylacetic acid transport via diffusion extracellular to periplasm
   3 Hydroxyphenylacetic acid [extracellular space] ⇌ 3 Hydroxyphenylacetic acid [periplasm]
   Genes: WP_035871954.1

6. Adenine transport via diffusion (extracellular to periplasm)
   Adenine [extracellular space] ⇌ Adenine [periplasm]

7. L-alanine transport via diffusion (extracellular to periplasm)
   L-Alanine [extracellular space] ⇌ L-Alanine [periplasm]

8. AMP transport via diffusion (extracellular to periplasm)
   AMP [extracellular space] ⇌ AMP [periplasm]

9. GlcNAc-anhMurNAc transport via diffusion (extracellular to periplasm)
   N-Acetyl-D-glucosamine(anhydrous)N-Acetylmuramic acid [extracellular space] ⇌ N-Acetyl-D-glucosamine(anhydrous)N-Acetylmuramic acid [periplasm]

10. L-arginine transport via diffusion (extracellular to periplasm)
   L-Arginine [extracellular space] ⇌ L-Arginine [periplasm]

11. Arsenite transport via diffusion (extracellular to periplasm)
   Arsenite [extracellular space] ⇌ Arsenite [periplasm]

12. Beta-alanine transport via diffusion (extracellular to periplasm)
   Beta-Alanine [extracellular space] ⇌ Beta-Alanine [periplasm]

13. Butanesulfonate transport via diffusion (extracellular to periplasm)
   Butanesulfonate [extracellular space] ⇌ Butanesulfonate [periplasm]

14. Cellobiose transport transport via diffusion extracellular to periplasm
   Cellobiose [extracellular space] ⇌ Cellobiose [periplasm]
   Genes: WP_035871954.1

15. Cellobiose transport via permease
   Cellobiose [periplasm] → Cellobiose [cytosol]

16. CMP transport via diffusion (extracellular to periplasm)
   CMP [extracellular space] ⇌ CMP [periplasm]

17. L-cysteine transport via diffusion (extracellular to periplasm)
   L-Cysteine [extracellular space] ⇌ L-Cysteine [periplasm]

18. DAMP transport via diffusion (extracellular to periplasm)
   DAMP [extracellular space] ⇌ DAMP [periplasm]

19. D-arabinose transport via diffusion (extracellular to periplasm)
   D Arabinose [extracellular space] ⇌ D Arabinose [periplasm]
   Genes: WP_035871954.1

20. Decanoate transport via diffusion (extracellular to periplasm)
   Decanoate (n-C10:0) [extracellular space] ⇌ Decanoate (n-C10:0) [periplasm]

21. DCMP transport via diffusion (extracellular to periplasm)
   DCMP [extracellular space] ⇌ DCMP [periplasm]

22. DGMP transport via diffusion (extracellular to periplasm)
   DGMP [extracellular space] ⇌ DGMP [periplasm]

23. Deoxyguanosine transport via diffusion (extracellular to periplasm)
   Deoxyguanosine [extracellular space] ⇌ Deoxyguanosine [periplasm]

24. D-serine transport via diffusion (extracellular to periplasm)
   D-Serine [extracellular space] ⇌ D-Serine [periplasm]

25. DTMP transport via diffusion (extracellular to periplasm)
   DTMP [extracellular space] ⇌ DTMP [periplasm]

26. Ethanesulfonate transport via diffusion (extracellular to periplasm)
   Ethanesulfonate [extracellular space] ⇌ Ethanesulfonate [periplasm]

27. Iron (II) transport via diffusion (extracellular to periplasm)
   Fe2+ [extracellular space] ⇌ Fe2+ [periplasm]

28. D-fructose transport via diffusion (extracellular to periplasm)
   D-Fructose [extracellular space] ⇌ D-Fructose [periplasm]

29. Glycero-3-phosphoethanolamine transport via diffusion (extracellular to periplasm)
   Sn-Glycero-3-phosphoethanolamine [extracellular space] ⇌ Sn-Glycero-3-phosphoethanolamine [periplasm]

30. D-gluconate transport via diffusion (extracellular to periplasm)
   D-Gluconate [extracellular space] ⇌ D-Gluconate [periplasm]

31. D-glucuronat transport via diffusion (extracellular to periplasm)
   D-Glucuronate [extracellular space] ⇌ D-Glucuronate [periplasm]

32. Glycerol-2-phosphate transport via diffusion (extracellular to periplasm)
   Glycerol 2-phosphate [extracellular space] ⇌ Glycerol 2-phosphate [periplasm]

33. Glycine transport via diffusion (extracellular to periplasm)
   Glycine [extracellular space] ⇌ Glycine [periplasm]

34. GMP transport via diffusion (extracellular to periplasm)
   GMP [extracellular space] ⇌ GMP [periplasm]

35. Guanosine transport via diffusion (extracellular to periplasm)
   Guanosine [extracellular space] ⇌ Guanosine [periplasm]

36. H2O transport via diffusion (extracellular to periplasm)
   H2O [extracellular space] ⇌ H2O [periplasm]
   Genes: none (spontaneous)

37. Isethionate transport via diffusion (extracellular to periplasm)
   Isethionic acid [extracellular space] ⇌ Isethionic acid [periplasm]

38. Methanol transport via diffusion (extracellular to periplasm)
   Methanol [extracellular space] ⇌ Methanol [periplasm]

39. Magnesium (Mg+2) transport via diffusion (extracellular to periplasm)
   Magnesium [extracellular space] ⇌ Magnesium [periplasm]

40. Methanesulfonate transport via diffusion (extracellular to periplasm)
   Methanesulfonate [extracellular space] ⇌ Methanesulfonate [periplasm]

41. Nitrious oxide transport via diffusion (extracellular to periplasm)
   Nitrous oxide [extracellular space] ⇌ Nitrous oxide [periplasm]

42. Ammonia transport via diffusion (extracellular to periplasm)
   Ammonium [extracellular space] ⇌ Ammonium [periplasm]
   Genes: none (spontaneous)

43. Nickel transport via diffusion (extracellular to periplasm)
   Nickel [extracellular space] ⇌ Nickel [periplasm]

44. Octanoate transport via diffusion (extracellular to periplasm)
   Octanoate (n-C8:0) [extracellular space] ⇌ Octanoate (n-C8:0) [periplasm]

45. L-Prolinylglycine transport via diffusion (extracellular to periplasm)
   L-Prolinylglycine [extracellular space] ⇌ L-Prolinylglycine [periplasm]

46. Putrescine transport via diffusion (extracellular to periplasm)
   Putrescine [extracellular space] ⇌ Putrescine [periplasm]

47. Ribose transport via diffusion (extracellular to periplasm)
   D-Ribose [extracellular space] ⇌ D-Ribose [periplasm]

48. Salicin transport transport via diffusion extracellular to periplasm
   Salicin [extracellular space] ⇌ Salicin [periplasm]
   Genes: WP_035871954.1

49. Shikimate transport via diffusion (extracellular to periplasm)
   Shikimate [extracellular space] ⇌ Shikimate [periplasm]

50. Sulfoaceate transport via diffusion (extracellular to periplasm)
   Sulfoacetate [extracellular space] ⇌ Sulfoacetate [periplasm]

51. D-tartrate transport via diffusion (extracellular to periplasm)
   D-tartrate [extracellular space] ⇌ D-tartrate [periplasm]

52. Taurine transport via diffusion (extracellular to periplasm)
   Taurine [extracellular space] ⇌ Taurine [periplasm]

53. Thymidine transport via diffusion (extracellular to periplasm)
   Thymidine [extracellular space] ⇌ Thymidine [periplasm]

54. UMP transport via diffusion (extracellular to periplasm)
   UMP [extracellular space] ⇌ UMP [periplasm]

55. Uracil transport via diffusion (extracellular to periplasm)
   Uracil [extracellular space] ⇌ Uracil [periplasm]

56. Urea transport via diffusion (extracellular to periplasm)
   Urea [extracellular space] ⇌ Urea [periplasm]
   Genes: WP_051653726.1

57. XMP transport via diffusion (extracellular to periplasm)
   Xanthosine 5'-phosphate [extracellular space] ⇌ Xanthosine 5'-phosphate [periplasm]

Genes: WP_035871954.1, WP_051653726.1

Subsystem: Transport, Outer Membrane Porin